KBase model GCF_000179575.2: Inorganic Ion Transport and Metabolism
Organism: Methanothermococcus okinawensis IH1
6 reactions and 6 genes.
The model file names no subsystems; reactions are grouped by the subsystem or pathway that their identifiers have in BiGG, VMH, KEGG or MetaCyc, so a group may be only a fragment of its pathway.

1. Cadmium-translocating P-type ATPase, EC 3.6.3.3, 3.6.3.46, 3.A.3.-.-
   H2O [cytosol] + ATP [cytosol] + Cd2+ [cytosol] -> ADP [cytosol] + Phosphate [cytosol] + H+ [cytosol] + Cd2+ [extracellular space]
   Genes: METOK_RS00140

2. iron (II) transport via ABC system
   H2O [cytosol] + ATP [cytosol] + Fe2+ [extracellular space] -> ADP [cytosol] + Phosphate [cytosol] + H+ [cytosol] + Fe2+ [cytosol]
   Genes: feoB [METOK_RS07620] and feoB [METOK_RS01995]

3. phosphate-transporting ATPase, EC 3.6.3.27, 3.A.1.7.-, 7.3.2.1
   H2O [cytosol] + ATP [cytosol] + Phosphate [extracellular space] <-> ADP [cytosol] + 2 Phosphate [cytosol] + H+ [cytosol]
   Genes: pstA [METOK_RS05625] and pstB [METOK_RS05630] and pstC [METOK_RS05620] and pstS [METOK_RS05615]

4. ATP phosphohydrolase (ferric-ion-transporting), EC 3.6.3.30, 7.2.2.e
   H2O [cytosol] + ATP [cytosol] + fe3 [extracellular space] -> ADP [cytosol] + Phosphate [cytosol] + H+ [cytosol] + fe3 [cytosol]

5. Mercury (Hg+2) ABC transporter
   H2O [cytosol] + ATP [cytosol] + Hg2+ [cytosol] -> ADP [cytosol] + Phosphate [cytosol] + H+ [cytosol] + Hg2+ [extracellular space]
   Genes: METOK_RS00140

6. Zn2+-exporting ATPase, EC 3.6.3.5, 7.2.2.j
   ADP [cytosol] + Phosphate [cytosol] + Zn2+ [extracellular space] + H+ [cytosol] -> H2O [cytosol] + ATP [cytosol] + Zn2+ [cytosol]

Genes: METOK_RS00140, feoB, pstA, pstB, pstC, pstS